A KEGG organism pathway
Organism: Methanohalophilus mahii (Prokaryotes > Archaea > Methanobacteriota > Methanohalophilus)
Genes are placed on KEGG's reference pathway by orthology. The organism may not use every step.

## Reaction sequence 1 (genes listed for only part of it)
Step 1: Acetyl-CoA <=> Acetoacetyl-CoA. 2 Acetyl-CoA <=> CoA + Acetoacetyl-CoA (R00238, EC 2.3.1.9). Catalysed by acetyl-CoA C-acetyltransferase: Mmah_0165.
Step 2: Acetoacetyl-CoA + Acetyl-CoA => (S)-3-Hydroxy-3-methylglutaryl-CoA. (S)-3-Hydroxy-3-methylglutaryl-CoA + CoA <=> Acetyl-CoA + H2O + Acetoacetyl-CoA (R01978, EC 2.3.3.10). Catalysed by hydroxymethylglutaryl-CoA synthase: Mmah_0164.
Step 3: (S)-3-Hydroxy-3-methylglutaryl-CoA => (R)-Mevalonate. (R)-Mevalonate + CoA + 2 NADP+ <=> (S)-3-Hydroxy-3-methylglutaryl-CoA + 2 NADPH + 2 H+ (R02082, EC 1.1.1.34). Catalysed by hydroxymethylglutaryl-CoA reductase (NADPH): Mmah_0566.
Step 4: (R)-Mevalonate => (R)-5-Phosphomevalonate. ATP + (R)-Mevalonate <=> ADP + (R)-5-Phosphomevalonate (R02245, EC 2.7.1.36). Catalysed by mevalonate kinase: Mmah_1549.
Step 5: (R)-5-Phosphomevalonate => trans-Anhydromevalonate 5-phosphate. (R)-5-Phosphomevalonate <=> trans-Anhydromevalonate 5-phosphate + H2O (R12894, EC 4.2.1.182). Catalysed by phosphomecalonate degydratase small subunit: Mmah_1771; phosphomecalonate degydratase large subunit: Mmah_1772.
Step 6: trans-Anhydromevalonate 5-phosphate => Isopentenyl phosphate. trans-Anhydromevalonate 5-phosphate <=> Isopentenyl phosphate + CO2 (R12895, EC 4.1.1.126). Catalysed by flavin prenyltransferase: Mmah_1724; anhydromevalonate phosphate decarboxylase: Mmah_1773.
Step 7: From the product of step 3: (R)-Mevalonate => (R)-Mevalonate 3-phosphate. Reaction R10779. No gene is listed for this step.
Step 8: (R)-Mevalonate 3-phosphate => (R)-Mevalonate 3,5-bisphosphate. Reaction R10780. No gene is listed for this step.
Step 9: (R)-Mevalonate 3,5-bisphosphate => Isopentenyl phosphate. Reaction R10781. No gene is listed for this step.
Step 10: Isopentenyl phosphate => Isopentenyl diphosphate. ATP + Isopentenyl phosphate <=> ADP + Isopentenyl diphosphate (R10093, EC 2.7.4.26). Catalysed by isopentenyl phosphate kinase: Mmah_1550.
Step 11: Isopentenyl diphosphate <=> Dimethylallyl diphosphate (R01123, EC 5.3.3.2). Catalysed by isopentenyl-diphosphate Delta-isomerase: Mmah_1551.

## Reaction sequence 2
Step 1: Dimethylallyl diphosphate + Isopentenyl diphosphate => Geranyl diphosphate. Dimethylallyl diphosphate + Isopentenyl diphosphate <=> Diphosphate + Geranyl diphosphate (R01658, EC 2.5.1.1). Catalysed by geranylgeranyl diphosphate synthase, type I: geranylgeranyl-diphosphate synthase (Mmah_1553).
Step 2: Geranyl diphosphate + Isopentenyl diphosphate => trans,trans-Farnesyl diphosphate. Geranyl diphosphate + Isopentenyl diphosphate <=> Diphosphate + trans,trans-Farnesyl diphosphate (R02003, EC 2.5.1.10). Catalysed by geranylgeranyl diphosphate synthase, type I: geranylgeranyl-diphosphate synthase.
Step 3: trans,trans-Farnesyl diphosphate + Isopentenyl diphosphate => Geranylgeranyl diphosphate. trans,trans-Farnesyl diphosphate + Isopentenyl diphosphate <=> Diphosphate + Geranylgeranyl diphosphate (R02061, EC 2.5.1.29). Catalysed by geranylgeranyl diphosphate synthase, type I: geranylgeranyl-diphosphate synthase.

## Further reactions
trans,trans-Farnesyl diphosphate => di-trans,poly-cis-Undecaprenyl diphosphate. trans,trans-Farnesyl diphosphate + 8 Isopentenyl diphosphate <=> di-trans,poly-cis-Undecaprenyl diphosphate + 8 Diphosphate (R06447, EC 2.5.1.31). Catalysed by undecaprenyl diphosphate synthase: Mmah_0192.
trans,trans-Farnesyl diphosphate => all-trans-Octaprenyl diphosphate. trans,trans-Farnesyl diphosphate + 5 Isopentenyl diphosphate <=> all-trans-Octaprenyl diphosphate + 5 Diphosphate (R09248, EC 2.5.1.90). Catalysed by octaprenyl-diphosphate synthase: Mmah_1452.
Geranylgeranyl diphosphate => tritrans,heptacis-Undecaprenyl diphosphate. Geranylgeranyl diphosphate + 7 Isopentenyl diphosphate <=> 7 Diphosphate + tritrans,heptacis-Undecaprenyl diphosphate (R09730, EC 2.5.1.89). Catalysed by tritrans,polycis-undecaprenyl-diphosphate synthase [geranylgeranyl-diphosphate specific]: Mmah_1238.

The pathway described above: Terpenoid backbone biosynthesis - Methanohalophilus mahii
KEGG pathway mmh00900
Class: Metabolism > Metabolism of terpenoids and polyketides

## Modules complete in this genome
C10-C20 isoprenoid biosynthesis, bacteria (M00364)
C10-C20 isoprenoid biosynthesis, archaea (M00365)
C5 isoprenoid biosynthesis, mevalonate pathway, archaea (M00849)
